Gut microbiome atlas model msp_1422: Transport
Organism: unclassified Ruminococcaceae (metagenomic species pangenome msp_1422)
135 reactions.
The model file names no subsystems; reactions are grouped by the subsystem or pathway that their identifiers have in BiGG, VMH, KEGG or MetaCyc, so a group may be only a fragment of its pathway.

1. t_Cl
   Cl- [boundary] <-> Cl- [cytosol]

2. t_Sulfate
   Sulfate [boundary] <-> Sulfate [cytosol]

3. t_Cu2+
   Cu2+ [boundary] <-> Cu2+ [cytosol]

4. t_Mg
   Mg [boundary] <-> Mg [cytosol]

5. t_Ca2+
   Ca2+ [boundary] <-> Ca2+ [cytosol]

6. t_NH3
   NH3 [boundary] <-> NH3 [cytosol]

7. t_H2O
   H2O [boundary] <-> H2O [cytosol]

8. t_Biomass
   Biomass [boundary] <-> Biomass [cytosol]

9. t_Butyrate
   Butyrate [boundary] <-> Butyrate [cytosol]

10. t_D-Lactate
   D-Lactate [boundary] <-> D-Lactate [cytosol]

11. t_Ethanol
   Ethanol [boundary] <-> Ethanol [cytosol]

12. t_Formate
   Formate [boundary] <-> Formate [cytosol]

13. t_H2
   H2 [boundary] <-> H2 [cytosol]

14. t_L-Lactate
   L-Lactate [boundary] <-> L-Lactate [cytosol]

15. t_Phosphate
   Phosphate [boundary] <-> Phosphate [cytosol]

16. t_Propionate
   Propionate [boundary] <-> Propionate [cytosol]

17. t_O2
   O2 [boundary] <-> O2 [cytosol]

18. t_D-Glucose
   D-Glucose [boundary] <-> D-Glucose [cytosol]

19. t_CO2
   CO2 [boundary] <-> CO2 [cytosol]

20. t_Acetate
   Acetate [boundary] <-> Acetate [cytosol]

21. t_Succinate
   Succinate [boundary] <-> Succinate [cytosol]

22. t_H2S
   H2S [boundary] <-> H2S [cytosol]

23. t_Fe2
   Fe2+ [boundary] <-> Fe2+ [cytosol]

24. t_fe3
   fe3 [boundary] <-> fe3 [cytosol]

25. t_Acetaldehyde
   Acetaldehyde [boundary] <-> Acetaldehyde [cytosol]

26. t_Adenosine
   Adenosine [boundary] <-> Adenosine [cytosol]

27. t_AMP
   AMP [boundary] <-> AMP [cytosol]

28. t_Amylotriose
   Amylotriose [boundary] <-> Amylotriose [cytosol]

29. t_BIOT
   BIOT [boundary] <-> BIOT [cytosol]

30. t_Cytidine
   Cytidine [boundary] <-> Cytidine [cytosol]

31. t_DAlanine
   D-Alanine [boundary] <-> D-Alanine [cytosol]

32. t_Deoxyadenosine
   Deoxyadenosine [boundary] <-> Deoxyadenosine [cytosol]

33. t_Deoxyguanosine
   Deoxyguanosine [boundary] <-> Deoxyguanosine [cytosol]

34. t_Deoxyinosine
   Deoxyinosine [boundary] <-> Deoxyinosine [cytosol]

35. t_Deoxyuridine
   Deoxyuridine [boundary] <-> Deoxyuridine [cytosol]

36. t_DRibose
   D-Ribose [boundary] <-> D-Ribose [cytosol]

37. t_Glycerol
   Glycerol [boundary] <-> Glycerol [cytosol]

38. t_GSH
   GSH [boundary] <-> GSH [cytosol]

39. t_Guanine
   Guanine [boundary] <-> Guanine [cytosol]

40. t_Heme
   Heme [boundary] <-> Heme [cytosol]

41. t_Homocysteine
   Homocysteine [boundary] <-> Homocysteine [cytosol]

42. t_HYXN
   HYXN [boundary] <-> HYXN [cytosol]

43. t_Inosine
   Inosine [boundary] <-> Inosine [cytosol]

44. t_LACT
   LACT [boundary] <-> LACT [cytosol]

45. t_LAlanine
   L-Alanine [boundary] <-> L-Alanine [cytosol]

46. t_LArginine
   L-Arginine [boundary] <-> L-Arginine [cytosol]

47. t_LAsparagine
   L-Asparagine [boundary] <-> L-Asparagine [cytosol]

48. t_LAspartate
   L-Aspartate [boundary] <-> L-Aspartate [cytosol]

49. t_LCysteine
   L-Cysteine [boundary] <-> L-Cysteine [cytosol]

50. t_LGlutamate
   L-Glutamate [boundary] <-> L-Glutamate [cytosol]

51. t_LGlutamine
   L-Glutamine [boundary] <-> L-Glutamine [cytosol]

52. t_LHistidine
   L-Histidine [boundary] <-> L-Histidine [cytosol]

53. t_LInositol
   L-Inositol [boundary] <-> L-Inositol [cytosol]

54. t_LIsoleucine
   L-Isoleucine [boundary] <-> L-Isoleucine [cytosol]

55. t_LLeucine
   L-Leucine [boundary] <-> L-Leucine [cytosol]

56. t_LLysine
   L-Lysine [boundary] <-> L-Lysine [cytosol]

57. t_LMethionine
   L-Methionine [boundary] <-> L-Methionine [cytosol]

58. t_LPhenylalanine
   L-Phenylalanine [boundary] <-> L-Phenylalanine [cytosol]

59. t_LThreonine
   L-Threonine [boundary] <-> L-Threonine [cytosol]

60. t_LTryptophan
   L-Tryptophan [boundary] <-> L-Tryptophan [cytosol]

61. t_LTyrosine
   L-Tyrosine [boundary] <-> L-Tyrosine [cytosol]

62. t_LValine
   L-Valine [boundary] <-> L-Valine [cytosol]

63. t_Maltose
   Maltose [boundary] <-> Maltose [cytosol]

64. t_Niacin
   Niacin [boundary] <-> Niacin [cytosol]

65. t_Ornithine
   Ornithine [boundary] <-> Ornithine [cytosol]

66. t_PPi
   PPi [boundary] <-> PPi [cytosol]

67. t_XAN
   XAN [boundary] <-> XAN [cytosol]

68. t_5Deoxyadenosine
   5'-Deoxyadenosine [boundary] <-> 5'-Deoxyadenosine [cytosol]

69. t_Acetoacetate
   Acetoacetate [boundary] <-> Acetoacetate [cytosol]

70. t_Citrate
   Citrate [boundary] <-> Citrate [cytosol]

71. t_CysGly
   Cys-Gly [boundary] <-> Cys-Gly [cytosol]

72. t_Glycine
   Glycine [boundary] <-> Glycine [cytosol]

73. t_Glycolaldehyde
   Glycolaldehyde [boundary] <-> Glycolaldehyde [cytosol]

74. t_LProline
   L-Proline [boundary] <-> L-Proline [cytosol]

75. t_Maltohexaose
   Maltohexaose [boundary] <-> Maltohexaose [cytosol]

76. t_Methanol
   Methanol [boundary] <-> Methanol [cytosol]

77. t_NAcetylDglucosamine
   N-Acetyl-D-glucosamine [boundary] <-> N-Acetyl-D-glucosamine [cytosol]

78. t_Putrescine
   Putrescine [boundary] <-> Putrescine [cytosol]

79. t_Pyridoxal
   Pyridoxal [boundary] <-> Pyridoxal [cytosol]

80. t_Riboflavin
   Riboflavin [boundary] <-> Riboflavin [cytosol]

81. t_Sorbitol
   Sorbitol [boundary] <-> Sorbitol [cytosol]

82. t_Spermidine
   Spermidine [boundary] <-> Spermidine [cytosol]

83. t_Sucrose
   Sucrose [boundary] <-> Sucrose [cytosol]

84. t_Thiamin
   Thiamin [boundary] <-> Thiamin [cytosol]

85. t_Thyminose
   Thyminose [boundary] <-> Thyminose [cytosol]

86. t_Uracil
   Uracil [boundary] <-> Uracil [cytosol]

87. t_Uridine
   Uridine [boundary] <-> Uridine [cytosol]

88. t_Mn2+
   Mn2+ [boundary] <-> Mn2+ [cytosol]

89. t_Formaldehyde
   Formaldehyde [boundary] <-> Formaldehyde [cytosol]

90. t_Fumarate
   Fumarate [boundary] <-> Fumarate [cytosol]

91. t_Adenine
   Adenine [boundary] <-> Adenine [cytosol]

92. t_Nicotinamide
   Nicotinamide [boundary] <-> Nicotinamide [cytosol]

93. t_Co2+
   Co2+ [boundary] <-> Co2+ [cytosol]

94. t_D-Glutamate
   D-Glutamate [boundary] <-> D-Glutamate [cytosol]

95. t_Chorismate
   Chorismate [boundary] <-> Chorismate [cytosol]

96. t_Folate
   Folate [boundary] <-> Folate [cytosol]

97. t_Siroheme
   Siroheme [boundary] <-> Siroheme [cytosol]

98. t_Menaquinone 7
   Menaquinone 7 [boundary] <-> Menaquinone 7 [cytosol]

99. NADH dehydrogenase (menaquinone-7 & 4 protons) (rxn13727), EC 1.6.5.3
   NADH [cytosol] + 5 H+ [cytosol] + Menaquinone 7 [cytosol] -> NAD [cytosol] + mql7 [cytosol] + 4 H+ [extracellularC]

100. NADH dehydrogenase (Menaquinone 7 & 2 protons) (rxn12665)
   NADH [cytosol] + 3 H+ [cytosol] + Menaquinone 7 [cytosol] -> NAD [cytosol] + mql7 [cytosol] + 2 H+ [extracellularC]

101. t_2-Demethylmenaquinone 8
   2-Demethylmenaquinone 8 [boundary] <-> 2-Demethylmenaquinone 8 [cytosol]

102. NADH dehydrogenase (demethylmenaquinone-8 & 3 protons) (periplasm) (rxn08974), EC 1.6.5.3
   NADH [cytosol] + 2-Demethylmenaquinone 8 [cytosol] + H+ [extracellularC] -> NAD [cytosol] + 2-Demethylmenaquinol 8 [cytosol]

103. NADH dehydrogenase (demethylmenaquinone-8 & 2.8 protons) (rxn10124), EC 1.6.5.3
   NADH [cytosol] + 3.8 H+ [cytosol] + 2-Demethylmenaquinone 8 [cytosol] -> NAD [cytosol] + 2-Demethylmenaquinol 8 [cytosol] + 2.8 H+ [extracellularC]

104. t_Menaquinone 8
   Menaquinone 8 [boundary] <-> Menaquinone 8 [cytosol]

105. NADH dehydrogenase (menaquinone-8 & 3 protons) (periplasm) (rxn08973), EC 1.6.5.3
   NADH [cytosol] + 4 H+ [cytosol] + Menaquinone 8 [cytosol] -> NAD [cytosol] + Menaquinol 8 [cytosol] + 3 H+ [extracellularC]

106. NADH dehydrogenase (menaquinone-8 & 2 protons) (rxn10123), EC 1.6.5.3
   NADH [cytosol] + 3 H+ [cytosol] + Menaquinone 8 [cytosol] -> NAD [cytosol] + Menaquinol 8 [cytosol] + 2 H+ [extracellularC]

107. t_Ubiquinone-8
   Ubiquinone-8 [boundary] <-> Ubiquinone-8 [cytosol]

108. t_2-Oxobutyrate
   2-Oxobutyrate [boundary] <-> 2-Oxobutyrate [cytosol]

109. t_3MOP
   3MOP [boundary] <-> 3MOP [cytosol]

110. t_Neu5Ac
   Neu5Ac [boundary] <-> Neu5Ac [cytosol]

111. t_Glycerol-3-phosphate
   Glycerol-3-phosphate [boundary] <-> Glycerol-3-phosphate [cytosol]

112. t_H+
   H+ [boundary] <-> H+ [cytosol]

113. t_Nicotinamide ribonucleotide
   Nicotinamide ribonucleotide [boundary] <-> Nicotinamide ribonucleotide [cytosol]

114. t_PAN
   PAN [boundary] <-> PAN [cytosol]

115. t_Pyridoxal phosphate
   Pyridoxal phosphate [boundary] <-> Pyridoxal phosphate [cytosol]

116. t_Zn2+
   Zn2+ [boundary] <-> Zn2+ [cytosol]

117. t_1,2-Diacyl-sn-glycerol dioctadecanoyl
   1,2-Diacyl-sn-glycerol dioctadecanoyl [boundary] <-> 1,2-Diacyl-sn-glycerol dioctadecanoyl [cytosol]

118. t_meso-2,6-Diaminopimelate
   meso-2,6-Diaminopimelate [boundary] <-> meso-2,6-Diaminopimelate [cytosol]

119. t_L-Serine
   L-Serine [boundary] <-> L-Serine [cytosol]

120. t_D-Fructose
   D-Fructose [boundary] <-> D-Fructose [cytosol]

121. t_D-Mannose
   D-Mannose [boundary] <-> D-Mannose [cytosol]

122. t_L-Rhamnose
   L-Rhamnose [boundary] <-> L-Rhamnose [cytosol]

123. t_beta D-Galactose
   beta D-Galactose [boundary] <-> beta D-Galactose [cytosol]

124. t_Starch
   Starch [boundary] <-> Starch [cytosol]

125. t_Melibiose
   Melibiose [boundary] <-> Melibiose [cytosol]

126. t_Amylose
   Amylose [boundary] <-> Amylose [cytosol]

127. t_Raffinose_Melitose
   Melitose [boundary] <-> Melitose [cytosol]

128. t_Isovaleric_acid
   Isovaleric acid [boundary] <-> Isovaleric acid [cytosol]

129. t_H2O2
   H2O2 [boundary] <-> H2O2 [cytosol]

130. NADH dehydrogenase (ubiquinone-8 & 3 protons) (periplasm) (rxn08972), EC 1.6.5.3
   NADH [cytosol] + 4 H+ [cytosol] + Ubiquinone-8 [cytosol] -> NAD [cytosol] + Ubiquinol-8 [cytosol] + 3 H+ [extracellularC]

131. NADH:ubiquinone oxidoreductase (rxn06111), EC 1.6.5.3, 1.6.99.3
   QH2 [cytosol] -> Q [cytosol] + 2 H+ [extracellularC]

132. NADH dehydrogenase (ubiquinone-8 & 4 protons) (rxn13726), EC 1.6.5.3
   NADH [cytosol] + 5 H+ [cytosol] + Ubiquinone-8 [cytosol] -> NAD [cytosol] + Ubiquinol-8 [cytosol] + 4 H+ [extracellularC]

133. NADH dehydrogenase (methylmenaquinone-7 & 4 protons) (rxn13729), EC 1.6.5.3
   NADH [cytosol] + 5 H+ [cytosol] + methylmenaquinone 7 [cytosol] -> NAD [cytosol] + methymenaquinol 7 [cytosol] + 4 H+ [extracellularC]

134. NADH dehydrogenase (ubiquinone-8 & 3.5 protons) (rxn10122), EC 1.6.5.3
   NADH [cytosol] + 4.5 H+ [cytosol] + Ubiquinone-8 [cytosol] -> NAD [cytosol] + Ubiquinol-8 [cytosol] + 3.5 H+ [extracellularC]

135. t_Sulfite
   Sulfite [boundary] <-> Sulfite [cytosol]